Organism: Salvia bowleyana
Source: MapMan bin assignment (PLAZA 5.0)

Genes assigned to this bin (1):
- SalBow2G0323

MapMan bin: Lipid metabolism > fatty acid biosynthesis > acetyl-CoA carboxylation > polymeric acetyl-CoA carboxylase complex > BC-BCCP-BADC subcomplex > biotin carboxylase subunit (BC)
Identifier: 5.1.3.2.3.1
Parent bin: Lipid metabolism > fatty acid biosynthesis > acetyl-CoA carboxylation > polymeric acetyl-CoA carboxylase complex > BC-BCCP-BADC subcomplex
